phospholipid desaturation

Organism: Linum usitatissimum
Source: FlaxCyc enzyme list, placed on PMN pathways by enzyme name (computationally predicted pathway/genome database)

Identifier: PWY-762
Synonyms: fatty acid desaturation; polyunsaturated phospholipid biosynthesis
Pathway class: Phospholipid Biosynthesis
Evidence in the reference record: experimental
References: PMID 10677432

Summary (from the reference record of this pathway):
Fatty acids constitute a major component of plant membranes in the form of glycerolipids, mainly phosphoglycerolipids and glycosylglycerolipids. The majority of them have C16 or C18 carbon chains and are attached to the sn-1 and sn-2 positions of the glycerol backbone. In Arabidopsis, the major fatty acids are C16:0, C16:1, C16:2, C16:3, C18:1, C18:2, and C18:3. Unsaturated fatty acids are significant to membrane functions such as photosynthesis and cold tolerance. C16:3 and C18:3 together make up more than 90% of the fatty acid content of monogalactosyldiacylglycerol (MGDG), a major glycosylglycerolipid of leaf chloroplast membranes. C18:1 is desaturated from C18:0 in the form of stearoyl-ACP (oleate biosynthesis I (plants)) and is subsequently incorporated into glycerolipids. The rest of the unsaturated fatty acids, C16:1, C16:2, C16:3, C18:2 and C18:3, on the other hand, are desaturated from C16:0 or C18:1 after C16:0 and C18:1 are incorporated into glycerolipids. These latter desaturation processes are catalyzed by membrane-bound fatty acid desaturases, and occur in chloroplasts and ER. Fatty acid desaturation is best studied in Arabidopsis using desaturase mutants. The desaturation of phosphatidylglycerol occurs in the chloroplast, and the desaturation of phosphatidylcholine occurs in the ER. Note that desaturation occurs on both sn-1 and sn-2 acyl chains, and that the order of the desaturation steps on one chain versus the other is not known. Here, all the possible steps are presented.

Reactions in order:
1. 1-oleoyl-2-oleoyl-phosphatidylcholine + dioxygen + 2 ferrocytochrome b5 + 2 H+ => 1-linoleoyl-2-oleoyl-phosphatidylcholine + 2 H2O + 2 ferricytochrome b5 (EC 1.14.19.22; RXN-8320)
   no enzyme is linked to this step in the database
2. 1-linoleoyl-2-oleoyl-phosphatidylcholine + dioxygen + 2 ferrocytochrome b5 + 2 H+ => 1-α-linolenoyl-2-oleoyl-phosphatidylcholine + 2 H2O + 2 ferricytochrome b5 (EC 1.14.19.25; RXN-8321)
   no enzyme is linked to this step in the database
3. 1-α-linolenoyl-2-oleoyl-phosphatidylcholine + dioxygen + 2 ferrocytochrome b5 + 2 H+ => 1-α-linolenoyl-2-linoleoyl-phosphatidylcholine + 2 H2O + 2 ferricytochrome b5 (EC 1.14.19.22; RXN-8330)
   no enzyme is linked to this step in the database
4. 1-oleoyl-2-oleoyl-phosphatidylcholine + dioxygen + 2 ferrocytochrome b5 + 2 H+ => 1-oleoyl-2-linoleoyl-phosphatidylcholine + 2 H2O + 2 ferricytochrome b5 (EC 1.14.19.22; RXN-8327)
   no enzyme is linked to this step in the database
5. 1-oleoyl-2-linoleoyl-phosphatidylcholine + dioxygen + 2 ferrocytochrome b5 + 2 H+ => 1-linoleoyl-2-linoleoyl-phosphatidylcholine + 2 H2O + 2 ferricytochrome b5 (EC 1.14.19.22; RXN-8322)
   no enzyme is linked to this step in the database
6. 1-linoleoyl-2-linoleoyl-phosphatidylcholine + dioxygen + 2 ferrocytochrome b5 + 2 H+ => 1-α-linolenoyl-2-linoleoyl-phosphatidylcholine + 2 H2O + 2 ferricytochrome b5 (EC 1.14.19.25; RXN-8323)
   no enzyme is linked to this step in the database
7. 1-α-linolenoyl-2-linoleoyl-phosphatidylcholine + dioxygen + 2 ferrocytochrome b5 + 2 H+ => 1-α-linolenoyl-2-α-linolenoyl-phosphatidylcholine + 2 H2O + 2 ferricytochrome b5 (EC 1.14.19.25; RXN-8331)
   no enzyme is linked to this step in the database
   follows step 3
8. 1-oleoyl-2-linoleoyl-phosphatidylcholine + dioxygen + 2 ferrocytochrome b5 + 2 H+ => 1-oleoyl-2-α-linolenoyl-phosphatidylcholine + 2 H2O + 2 ferricytochrome b5 (EC 1.14.19.25; RXN-8326)
   no enzyme is linked to this step in the database
   follows step 4
9. 1-oleoyl-2-α-linolenoyl-phosphatidylcholine + dioxygen + 2 ferrocytochrome b5 + 2 H+ => 1-linoleoyl-2-α-linolenoyl-phosphatidylcholine + 2 H2O + 2 ferricytochrome b5 (EC 1.14.19.22; RXN-8324)
   no enzyme is linked to this step in the database
10. 1-linoleoyl-2-oleoyl-phosphatidylcholine + dioxygen + 2 ferrocytochrome b5 + 2 H+ => 1-linoleoyl-2-linoleoyl-phosphatidylcholine + 2 H2O + 2 ferricytochrome b5 (EC 1.14.19.22; RXN-8328)
   no enzyme is linked to this step in the database
   follows step 1
11. 1-linoleoyl-2-linoleoyl-phosphatidylcholine + dioxygen + 2 ferrocytochrome b5 + 2 H+ => 1-linoleoyl-2-α-linolenoyl-phosphatidylcholine + 2 H2O + 2 ferricytochrome b5 (EC 1.14.19.25; RXN-8329)
   no enzyme is linked to this step in the database
   follows step 5
12. 1-linoleoyl-2-α-linolenoyl-phosphatidylcholine + dioxygen + 2 ferrocytochrome b5 + 2 H+ => 1-α-linolenoyl-2-α-linolenoyl-phosphatidylcholine + 2 H2O + 2 ferricytochrome b5 (EC 1.14.19.25; RXN-8325)
   no enzyme is linked to this step in the database
   follows step 9
13. 1-oleoyl-2-palmitoyl-phosphatidylglycerol + dioxygen + 2 reduced ferredoxin [iron-sulfur] cluster + 2 H+ => 1-linoleoyl-2-palmitoyl-phosphatidylglycerol + 2 H2O + 2 oxidized ferredoxin [iron-sulfur] cluster (EC 1.14.19.23; RXN-8316)
   enzyme: 1-18:1-2-16:0-phosphatidylglycerol desaturase, encoded by LUS10037808.G, LUS10017089.G
14. 1-linoleoyl-2-palmitoyl-phosphatidylglycerol + dioxygen + 2 reduced ferredoxin [iron-sulfur] cluster + 2 H+ => 1-α-linolenoyl-2-palmitoyl-phosphatidylglycerol + 2 H2O + 2 oxidized ferredoxin [iron-sulfur] cluster (EC 1.14.19.35; RXN-8317)
   enzyme: 1-18:2-2-16:0-phosphatidylglycerol desaturase, encoded by LUS10037808.G, LUS10017089.G
15. 1-α-linolenoyl-2-palmitoyl-phosphatidylglycerol + dioxygen + 2 reduced ferredoxin [iron-sulfur] cluster + 2 H+ => 1-α-linolenoyl-2-(3E)-hexadecenoyl-phosphatidylglycerol + 2 H2O + 2 oxidized ferredoxin [iron-sulfur] cluster (EC 1.14.19.43; RXN-8319)
   enzyme: 1-18:3-2-16:0-phosphatidylglycerol desaturase, encoded by LUS10037808.G, LUS10017089.G
16. 1-oleoyl-2-palmitoyl-phosphatidylglycerol + dioxygen + 2 reduced ferredoxin [iron-sulfur] cluster + 2 H+ => 1-oleoyl-2-(3E)-hexadecenoyl-phosphatidylglycerol + 2 H2O + 2 oxidized ferredoxin [iron-sulfur] cluster (EC 1.14.19.43; RXN-1725)
   enzyme: 1-18:1-2-16:0-phosphatidylglycerol desaturase, encoded by LUS10037808.G, LUS10017089.G
17. 1-oleoyl-2-(3E)-hexadecenoyl-phosphatidylglycerol + dioxygen + 2 reduced ferredoxin [iron-sulfur] cluster + 2 H+ => 1-linoleoyl-2-(3E)-hexadecenoyl-phosphatidylglycerol + 2 H2O + 2 oxidized ferredoxin [iron-sulfur] cluster (EC 1.14.19.23; RXN-1726)
   no enzyme is linked to this step in the database
18. 1-linoleoyl-2-palmitoyl-phosphatidylglycerol + dioxygen + 2 reduced ferredoxin [iron-sulfur] cluster + 2 H+ => 1-linoleoyl-2-(3E)-hexadecenoyl-phosphatidylglycerol + 2 H2O + 2 oxidized ferredoxin [iron-sulfur] cluster (EC 1.14.19.43; RXN-8318)
   enzyme: 1-18:2-2-16:0-phosphatidylglycerol desaturase, encoded by LUS10037808.G, LUS10017089.G
   follows step 13
19. 1-linoleoyl-2-(3E)-hexadecenoyl-phosphatidylglycerol + dioxygen + 2 reduced ferredoxin [iron-sulfur] cluster + 2 H+ => 1-α-linolenoyl-2-(3E)-hexadecenoyl-phosphatidylglycerol + 2 H2O + 2 oxidized ferredoxin [iron-sulfur] cluster (EC 1.14.19.35; RXN-1727)
   no enzyme is linked to this step in the database
   follows step 17
20. 1-palmitoyl-2-oleoyl-phosphatidylcholine + dioxygen + 2 ferrocytochrome b5 + 2 H+ => 1-palmitoyl-2-linoleoyl-phosphatidylcholine + 2 H2O + 2 ferricytochrome b5 (EC 1.14.19.22; RXN-8360)
   no enzyme is linked to this step in the database
21. 1-palmitoyl-2-linoleoyl-phosphatidylcholine + dioxygen + 2 ferrocytochrome b5 + 2 H+ => 1-palmitoyl-2-α-linolenoyl-phosphatidylcholine + 2 H2O + 2 ferricytochrome b5 (EC 1.14.19.25; RXN-8361)
   no enzyme is linked to this step in the database

Genes (2): LUS10037808.G, LUS10017089.G
